Organism: Oropetium thomaeum
Source: MapMan bin assignment (PLAZA 5.0)

Genes assigned to this bin (1):
- Ot_Chr2_g10801

MapMan bin: RNA biosynthesis > DNA-dependent RNA polymerase (Pol) complexes > Pol I-V shared regulatory components > subunit 10
Identifier: 15.1.6.8
Parent bin: RNA biosynthesis > DNA-dependent RNA polymerase (Pol) complexes > Pol I-V shared regulatory components
